UDP-alpha-D-xylose biosynthesis in Nestor notabilis

Class: Nucleotide-sugar biosynthesis. Proteins placed by automatic annotation (unreviewed entries).

Sub-pathway: UDP-alpha-D-xylose from UDP-alpha-D-glucuronate
Step 1 of 1: UDP-glucuronate decarboxylase (EC 4.1.1.35). Genes: N333_11341 (A0A091S3C6)
  UDP-alpha-D-glucuronate + H(+) = UDP-alpha-D-xylose + CO2 [RHEA:23916]
